Gluconeogenesis in Methylobacterium soli

Class: Carbohydrate biosynthesis. Proteins placed by automatic annotation (unreviewed entries).

Member: triose-phosphate isomerase (EC 5.3.1.1). Genes: tpiA (F6X53_04385, A0A6L3T490)
  D-glyceraldehyde 3-phosphate = dihydroxyacetone phosphate [RHEA:18585]
Member: phosphoenolpyruvate carboxykinase (ATP) (EC 4.1.1.49). Genes: pckA (F6X53_01135, A0A6L3TCH1)
  oxaloacetate + ATP = phosphoenolpyruvate + ADP + CO2 [RHEA:18617]
